# Protein modification > glycosylation > N-linked glycosylation > complex N-glycan maturation > beta-1,2-xylosyltransferase

Organism: Lactuca sativa
Source: MapMan bin assignment (PLAZA 5.0)

Genes assigned to this bin (1):
- Lsat_1_v5_gn_7_114040

Identifier: 18.1.1.6.7
Parent bin: Protein modification > glycosylation > N-linked glycosylation > complex N-glycan maturation
